Pathway: Nicotinate and nicotinamide metabolism - Frischella perrara
KEGG pathway fpp00760
Organism: Frischella perrara (Prokaryotes > Bacteria > other Gammaproteobacteria > Frischella)
The steps and any description are KEGG's general ones. This genome's genes are matched to them by orthology.
Class: Metabolism > Metabolism of cofactors and vitamins

Reactions:
- Nicotinate D-ribonucleotide <=> Deamino-NAD+. ATP + Nicotinate D-ribonucleotide <=> Diphosphate + Deamino-NAD+ (R03005, EC 2.7.7.1, 2.7.7.18). Catalysed by nicotinate-nucleotide adenylyltransferase: FPB0191_00451; HTH-type transcriptional regulator, transcriptional repressor of NAD biosynthesis genes: FPB0191_00371, FPB0191_01552.
- Deamino-NAD+ => NAD+. ATP + Deamino-NAD+ + L-Glutamine + H2O <=> AMP + Diphosphate + NAD+ + L-Glutamate (R00257, EC 6.3.5.1). Catalysed by NAD+ synthase (glutamine-hydrolysing): FPB0191_00358.
- Nicotinate D-ribonucleotide <=> Nicotinate. Nicotinate D-ribonucleotide + Diphosphate + ADP + Orthophosphate <=> Nicotinate + 5-Phospho-alpha-D-ribose 1-diphosphate + ATP + H2O + H+ (R01724, EC 6.3.4.21). Catalysed by nicotinate phosphoribosyltransferase: FPB0191_01858.
- Nicotinate D-ribonucleoside <=> Nicotinate. Nicotinate D-ribonucleoside + Orthophosphate <=> Nicotinate + alpha-D-Ribose 1-phosphate + H+ (R02295, EC 2.4.2.1). Catalysed by purine-nucleoside phosphorylase: FPB0191_01598; purine-nucleoside phosphorylase: FPB0191_01689.
- Deamino-NAD+ => Nicotinate D-ribonucleotide. Deamino-NAD+ + H2O <=> AMP + Nicotinate D-ribonucleotide (R03004, EC 3.6.1.22, 3.6.1.9). Catalysed by NAD+ diphosphatase: FPB0191_01465; nucleoside triphosphate diphosphatase: FPB0191_00502.
- NAD+ => Nicotinamide D-ribonucleotide. NAD+ + H2O <=> AMP + Nicotinamide D-ribonucleotide (R00103, EC 3.6.1.22, 3.6.1.9). Catalysed by NAD+ diphosphatase: FPB0191_01465; nucleoside triphosphate diphosphatase: FPB0191_00502.
- Nicotinamide D-ribonucleotide <=> NAD+. ATP + Nicotinamide D-ribonucleotide <=> Diphosphate + NAD+ (R00137, EC 2.7.7.1, 2.7.7.18). Catalysed by nicotinate-nucleotide adenylyltransferase: FPB0191_00451; HTH-type transcriptional regulator, transcriptional repressor of NAD biosynthesis genes: FPB0191_00371, FPB0191_01552.
- NAD+ => NADP+. ATP + NAD+ <=> ADP + NADP+ (R00104, EC 2.7.1.23). Catalysed by NAD+ kinase: FPB0191_02101.
- NAD+ => Nicotinamide. NAD+ + Histone N6-acetyl-L-lysine + H2O <=> Nicotinamide + Histone-L-lysine + O-Acetyl-ADP-ribose + H+ (R10633, EC 2.3.1.286). Catalysed by NAD-dependent protein deacetylase/lipoamidase: FPB0191_00006.
- NAD+ => Nicotinamide. NAD+ + Protein N6-acetyl-L-lysine + H2O <=> Nicotinamide + Protein lysine + O-Acetyl-ADP-ribose + H+ (R10634, EC 2.3.1.286). Catalysed by NAD-dependent protein deacetylase/lipoamidase: FPB0191_00006.
- NAD+ <=> NADP+. NADPH + NAD+ + H+ <=> NADP+ + NADH + H+ (R13176, EC 7.1.1.1). Catalysed by proton-translocating NAD(P)+ transhydrogenase subunit alpha: FPB0191_00849; proton-translocating NAD(P)+ transhydrogenase subunit beta: FPB0191_00848.
- Nicotinamide-beta-riboside <=> Nicotinamide. Nicotinamide-beta-riboside + Orthophosphate <=> Nicotinamide + alpha-D-Ribose 1-phosphate (R02294, EC 2.4.2.1). Catalysed by purine-nucleoside phosphorylase: FPB0191_01598; purine-nucleoside phosphorylase: FPB0191_01689.
- Nicotinamide-beta-riboside => Nicotinamide D-ribonucleotide. ATP + Nicotinamide-beta-riboside <=> ADP + Nicotinamide D-ribonucleotide (R02324, EC 2.7.1.22). Catalysed by HTH-type transcriptional regulator, transcriptional repressor of NAD biosynthesis genes: FPB0191_00371, FPB0191_01552.
